One subsystem of EMBL GEMs Microbulbifer marinus CGMCC 1 10657, a genome-scale metabolic model of Microbulbifer marinus CGMCC 1 10657: 19 reactions and 21 genes.
The model file names no subsystems; reactions are grouped by the subsystem or pathway that their identifiers have in BiGG, VMH, KEGG or MetaCyc, so a group may be only a fragment of its pathway.

1. 3-deoxy-D-arabino-heptulosonate 7-phosphate synthetase, EC 2.5.1.54
   D-Erythrose 4-phosphate + H2O + Phosphoenolpyruvate → 2-Dehydro-3-deoxy-D-arabino-heptonate 7-phosphate + Phosphate  (cytosol)
   Genes: WP_091385048.1 or WP_091385289.1

2. 3-dehydroquinate synthase, EC 4.2.3.4
   2-Dehydro-3-deoxy-D-arabino-heptonate 7-phosphate → 3-Dehydroquinate + Phosphate  (cytosol)
   Genes: WP_091388474.1

3. 3-dehydroquinate dehydratase, irreversible, EC 4.2.1.10
   3-Dehydroquinate → 3-Dehydroshikimate + H2O  (cytosol)
   Genes: WP_091390394.1

4. Shikimate dehydrogenase, EC 1.1.1.282
   3-Dehydroshikimate + H+ + NADPH ⇌ NADP+ + Shikimate  (cytosol)
   Genes: WP_091388116.1

5. Shikimate kinase, EC 2.7.1.71
   ATP + Shikimate → ADP + H+ + Shikimate 5-phosphate  (cytosol)
   Genes: WP_091386940.1 or WP_091388472.1

6. 3-phosphoshikimate 1-carboxyvinyltransferase, EC 2.5.1.19
   Phosphoenolpyruvate + Shikimate 5-phosphate ⇌ 5-O-(1-Carboxyvinyl)-3-phosphoshikimate + Phosphate  (cytosol)
   Genes: WP_091385457.1

7. Chorismate synthase, EC 4.2.3.5
   5-O-(1-Carboxyvinyl)-3-phosphoshikimate → Chorismate + Phosphate  (cytosol)
   Genes: WP_091385962.1

8. Anthranilate synthase, EC 4.1.3.27
   Chorismate + L-Glutamine → Anthranilate + L-Glutamate + H+ + Pyruvate  (cytosol)
   Genes: WP_091390439.1 and WP_091390812.1

9. Anthranilate phosphoribosyltransferase, EC 2.4.2.18
   Anthranilate + 5-Phospho-alpha-D-ribose 1-diphosphate → Diphosphate + N-(5-Phospho-D-ribosyl)anthranilate  (cytosol)
   Genes: WP_091390431.1

10. Phosphoribosylanthranilate isomerase (irreversible), EC 5.3.1.24
   N-(5-Phospho-D-ribosyl)anthranilate → 1-(2-Carboxyphenylamino)-1-deoxy-D-ribulose 5-phosphate  (cytosol)
   Genes: WP_091385942.1

11. Indole-3-glycerol-phosphate synthase, EC 4.1.1.48
   1-(2-Carboxyphenylamino)-1-deoxy-D-ribulose 5-phosphate + H+ → C'-(3-Indolyl)-glycerol 3-phosphate + CO2 + H2O  (cytosol)
   Genes: WP_091390810.1

12. Tryptophan synthase (indoleglycerol phosphate), EC 4.2.1.20
   C'-(3-Indolyl)-glycerol 3-phosphate + L-Serine → Glyceraldehyde 3-phosphate + H2O + L-Tryptophan  (cytosol)
   Genes: WP_091385938.1 and WP_091385940.1

13. Tryptophan synthase (indoleglycerol phosphate), EC 4.2.1.20
   C'-(3-Indolyl)-glycerol 3-phosphate → Glyceraldehyde 3-phosphate + Indole  (cytosol)
   Genes: WP_091385938.1

14. Tryptophan synthase (indole), EC 4.2.1.20
   Indole + L-Serine → H2O + L-Tryptophan  (cytosol)
   Genes: WP_091385940.1

15. Phenylalanine transaminase, EC 2.6.1.9
   2-Oxoglutarate + L-Phenylalanine ⇌ L-Glutamate + Phenylpyruvate  (cytosol)
   Genes: WP_091384814.1 or WP_091385291.1 or WP_091386424.1 or WP_091387229.1

16. Tyrosine transaminase, EC 2.6.1.1, 2.6.1.5, 2.6.1.57
   2-Oxoglutarate + L-Tyrosine ⇌ 3-(4-Hydroxyphenyl)pyruvate + L-Glutamate  (cytosol)
   Genes: WP_091385291.1 or WP_091386424.1

17. Chorismate mutase, EC 5.4.99.5
   Chorismate → Prephenate  (cytosol)
   Genes: WP_091385459.1

18. Prephenate dehydrogenase, EC 1.3.1.12
   NAD+ + Prephenate → 3-(4-Hydroxyphenyl)pyruvate + CO2 + NADH  (cytosol)
   Genes: WP_091385457.1

19. Prephenate dehydratase, EC 4.2.1.91
   H+ + Prephenate → CO2 + H2O + Phenylpyruvate  (cytosol)
   Genes: WP_091385459.1

Subsystem: Tyrosine, Tryptophan, and Phenylalanine Metabolism